ecModel_batch_curated (Yeast-Species-GEMs, ec_Lachancea_thermotolerans_GEM): Glyoxylate and dicarboxylate metabolism
Organism: Lachancea thermotolerans
45 reactions and 27 genes.

- acetyl-CoA + glyoxylate + H2O -> (S)-malate + CoA + H+ in the peroxisome. malate synthase (EC 2.3.3.9), encoded by MLS1 [C5DI56_LACTC].
- (S)-malate [peroxisome] + NAD [peroxisome] + 1.5432e-05 prot_C5DI45 [cytoplasm] -> H+ [peroxisome] + NADH [peroxisome] + oxaloacetate [peroxisome]. malate dehydrogenase, peroxisomal (No1), encoded by MDH3 [C5DI45_LACTC].
- acetyl-CoA + H2O + oxaloacetate -> citrate + CoA + H+ in the peroxisome. citrate synthase, peroxisomal (EC 2.3.3.16), encoded by CIT2 [YCR005C].
- H+ [peroxisome] + NADH [peroxisome] + oxaloacetate [peroxisome] + 3.2413e-08 prot_C5DI45 [cytoplasm] -> (S)-malate [peroxisome] + NAD [peroxisome]. malate dehydrogenase, peroxisomal (reversible) (No1), encoded by MDH3 [C5DI45_LACTC].
- H2O + N-formyl-L-kynurenine -> formate + H+ + L-kynurenine in the cytoplasm. N-formyl-L-kynurenine amidohydrolase (EC 3.5.1.9), encoded by BNA7 [C5DLV9_LACTC].
- 2 hydrogen peroxide + 3.268e-10 prot_C5DLD8 -> 2 H2O + oxygen in the cytoplasm. catalase (No1), encoded by CTT1 [C5DLD8_LACTC].
- 2 hydrogen peroxide [peroxisome] + 1.2346e-07 prot_C5DID4 [cytoplasm] -> 2 H2O [peroxisome] + oxygen [peroxisome]. catalase (No1), encoded by CTA1 [C5DID4_LACTC].
- ammonium + ATP + L-glutamate + 5.2709e-06 prot_C5DKV3 -> ADP + H+ + L-glutamine + phosphate in the cytoplasm. glutamine synthetase (No1), encoded by GLN1 [C5DKV3_LACTC].
- CoA [mitochondrion] + NAD [mitochondrion] + pyruvate [mitochondrion] + 3.9739e-06 prot_C5DBI9 [cytoplasm] + 3.9739e-06 prot_C5DCC4 [cytoplasm] + 3.9739e-06 prot_C5DMH5 [cytoplasm] + 3.9739e-06 prot_C5DN45 [cytoplasm] + 3.9739e-06 prot_C5E2N9 [cytoplasm] -> acetyl-CoA [mitochondrion] + CO2 [mitochondrion] + NADH [mitochondrion]. pyruvate dehydrogenase (No1), encoded by PDB1 [C5E2N9_LACTC] and PDA1 [C5DN45_LACTC] and LPD1 [C5DBI9_LACTC] and PDX1 [C5DCC4_LACTC] and LAT1 [C5DMH5_LACTC].
- 2 acetyl-CoA -> acetoacetyl-CoA + CoA in the mitochondrion. acetyl-CoA C-acetyltransferase (EC 2.3.1.9), encoded by ERG10 [C5DIB4_LACTC].
- acetoacetyl-CoA + CoA -> 2 acetyl-CoA in the mitochondrion. acetyl-CoA C-acetyltransferase (reversible) (EC 2.3.1.9), encoded by ERG10 [C5DIB4_LACTC].
- acetyl-CoA + H2O + oxaloacetate -> citrate + CoA + H+ in the mitochondrion. citrate synthase (EC 2.3.3.1), encoded by CIT1 [C5E3E0_LACTC].
- citrate -> cis-aconitate + H2O in the mitochondrion. citrate to cis-aconitate(3-) (EC 4.2.1.3), encoded by ACO1 [YLR304C].
- cis-aconitate + H2O -> isocitrate in the mitochondrion. cis-aconitate(3-) to isocitrate (EC 4.2.1.3), encoded by ACO1 [YLR304C].
- isocitrate -> cis-aconitate + H2O in the mitochondrion. cis-aconitate(3-) to isocitrate (reversible) (EC 4.2.1.3), encoded by ACO1 [YLR304C].
- cis-aconitate + H2O -> citrate in the mitochondrion. citrate to cis-aconitate(3-) (reversible) (EC 4.2.1.3), encoded by ACO1 [YLR304C].
- 5,10-methenyl-THF [mitochondrion] + H2O [mitochondrion] + 3.0899e-07 prot_C5DBI9 [cytoplasm] + 3.0899e-07 prot_C5DEC3 [cytoplasm] + 3.0899e-07 prot_C5DFY8 [cytoplasm] + 3.0899e-07 prot_C5E278 [cytoplasm] -> 5-formyltetrahydrofolic acid [mitochondrion] + H+ [mitochondrion]. tetrahydrofolate aminomethyltransferase (No1), encoded by GCV3 [C5DFY8_LACTC] and GCV1 [C5DEC3_LACTC] and LPD1 [C5DBI9_LACTC] and GCV2 [C5E278_LACTC].
- 2 acetyl-CoA -> acetoacetyl-CoA + CoA in the cytoplasm. acetyl-CoA C-acetyltransferase (EC 2.3.1.9), encoded by ERG10 [C5DIB4_LACTC].
- acetoacetyl-CoA + CoA -> 2 acetyl-CoA in the cytoplasm. acetyl-CoA C-acetyltransferase (reversible) (EC 2.3.1.9), encoded by ERG10 [C5DIB4_LACTC].
- acetyl-CoA + glyoxylate + H2O -> (S)-malate + CoA + H+ in the cytoplasm. malate synthase (EC 2.3.3.9), encoded by DAL7 [YIR031C] or MLS1 [C5DI56_LACTC].
- (S)-malate + NAD -> H+ + NADH + oxaloacetate in the cytoplasm. malate dehydrogenase, cytoplasmic (EC 1.1.1.37), encoded by MDH2 [C5DJS9_LACTC].
- H+ + NADH + oxaloacetate -> (S)-malate + NAD in the cytoplasm. malate dehydrogenase, cytoplasmic (reversible) (EC 1.1.1.37), encoded by MDH2 [C5DJS9_LACTC].
- glyoxylate + L-alanine -> L-glycine + pyruvate in the cytoplasm. alanine glyoxylate aminotransferase (EC 2.6.1.44), encoded by AGX1 [C5DNN3_LACTC].
- 5,10-methylenetetrahydrofolate + H2O + L-glycine -> L-serine + THF in the cytoplasm. glycine hydroxymethyltransferase (reversible) (EC 2.1.2.1), encoded by SHM2 [YLR058C].
- L-serine + THF -> 5,10-methylenetetrahydrofolate + H2O + L-glycine in the cytoplasm. glycine hydroxymethyltransferase (EC 2.1.2.1), encoded by SHM2 [YLR058C].
- citrate -> cis-aconitate + H2O in the cytoplasm. citrate to cis-aconitate(3-), cytoplasmic (EC 4.2.1.3), encoded by ACO1 [YLR304C].
- cis-aconitate + H2O -> isocitrate in the cytoplasm. cis-aconitate(3-) to isocitrate (EC 4.2.1.3), encoded by ACO1 [YLR304C].
- isocitrate -> glyoxylate + succinate in the cytoplasm. isocitrate lyase (EC 4.1.3.1, 4.1.3.30), encoded by ICL1 [C5DBQ2_LACTC].
- isocitrate -> cis-aconitate + H2O in the cytoplasm. cis-aconitate(3-) to isocitrate (reversible) (EC 4.2.1.3), encoded by ACO1 [YLR304C].
- cis-aconitate + H2O -> citrate in the cytoplasm. citrate to cis-aconitate(3-), cytoplasmic (reversible) (EC 4.2.1.3), encoded by ACO1 [YLR304C].
- L-glycine [mitochondrion] + NAD [mitochondrion] + THF [mitochondrion] + 3.0899e-07 prot_C5DBI9 [cytoplasm] + 3.0899e-07 prot_C5DEC3 [cytoplasm] + 3.0899e-07 prot_C5DFY8 [cytoplasm] + 3.0899e-07 prot_C5E278 [cytoplasm] -> 5,10-methylenetetrahydrofolate [mitochondrion] + ammonium [mitochondrion] + CO2 [mitochondrion] + NADH [mitochondrion]. glycine cleavage system (No1), encoded by GCV3 [C5DFY8_LACTC] and GCV1 [C5DEC3_LACTC] and LPD1 [C5DBI9_LACTC] and GCV2 [C5E278_LACTC].
- 5,10-methylenetetrahydrofolate [mitochondrion] + H2O [mitochondrion] + L-glycine [mitochondrion] + 1.7581e-05 prot_C5DNN2 [cytoplasm] -> L-serine [mitochondrion] + THF [mitochondrion]. glycine hydroxymethyltransferase (reversible) (No1), encoded by SHM1 [C5DNN2_LACTC].
- L-serine [mitochondrion] + THF [mitochondrion] + 1.8519e-05 prot_C5DNN2 [cytoplasm] -> 5,10-methylenetetrahydrofolate [mitochondrion] + H2O [mitochondrion] + L-glycine [mitochondrion]. glycine hydroxymethyltransferase (No1), encoded by SHM1 [C5DNN2_LACTC].
- H+ [mitochondrion] + L-glycine [mitochondrion] + lipoamide [mitochondrion] + 4.2801e-07 prot_C5DBI9 [cytoplasm] + 4.2801e-07 prot_C5DEC3 [cytoplasm] + 4.2801e-07 prot_C5DFY8 [cytoplasm] + 4.2801e-07 prot_C5E278 [cytoplasm] -> CO2 [mitochondrion] + S(8)-aminomethyldihydrolipoamide [mitochondrion]. glycine-cleavage complex (lipoamide) (No1), encoded by GCV3 [C5DFY8_LACTC] and GCV1 [C5DEC3_LACTC] and LPD1 [C5DBI9_LACTC] and GCV2 [C5E278_LACTC].
- S(8)-aminomethyldihydrolipoamide [mitochondrion] + THF [mitochondrion] + 3.0899e-07 prot_C5DBI9 [cytoplasm] + 3.0899e-07 prot_C5DEC3 [cytoplasm] + 3.0899e-07 prot_C5DFY8 [cytoplasm] + 3.0899e-07 prot_C5E278 [cytoplasm] -> 5,10-methylenetetrahydrofolate [mitochondrion] + ammonium [mitochondrion] + dihydrolipoamide [mitochondrion]. glycine-cleavage system (lipoamide) (No1), encoded by GCV3 [C5DFY8_LACTC] and GCV1 [C5DEC3_LACTC] and LPD1 [C5DBI9_LACTC] and GCV2 [C5E278_LACTC].
- dihydrolipoamide + NAD -> pmet_r_0505 in the mitochondrion. glycine-cleavage complex (lipoamide) (arm), encoded by (GCV3 [C5DFY8_LACTC] and GCV1 [C5DEC3_LACTC] and LPD1 [C5DBI9_LACTC] and GCV2 [C5E278_LACTC]) or (KGD2 [C5DMW4_LACTC] and LPD1 [C5DBI9_LACTC] and KGD1 [C5DMI7_LACTC]).
- 3.0899e-07 prot_C5DBI9 [cytoplasm] + 3.0899e-07 prot_C5DEC3 [cytoplasm] + 3.0899e-07 prot_C5DFY8 [cytoplasm] + 3.0899e-07 prot_C5E278 [cytoplasm] + pmet_r_0505 [mitochondrion] -> H+ [mitochondrion] + lipoamide [mitochondrion] + NADH [mitochondrion]. glycine-cleavage complex (lipoamide) (No1), encoded by GCV3 [C5DFY8_LACTC] and GCV1 [C5DEC3_LACTC] and LPD1 [C5DBI9_LACTC] and GCV2 [C5E278_LACTC].
- 2-oxoglutarate [mitochondrion] + H+ [mitochondrion] + lipoamide [mitochondrion] + 4.2801e-07 prot_C5DBI9 [cytoplasm] + 4.2801e-07 prot_C5DMI7 [cytoplasm] + 4.2801e-07 prot_C5DMW4 [cytoplasm] -> CO2 [mitochondrion] + S(8)-succinyldihydrolipoamide [mitochondrion]. oxoglutarate dehydrogenase (lipoamide) (No1), encoded by KGD2 [C5DMW4_LACTC] and LPD1 [C5DBI9_LACTC] and KGD1 [C5DMI7_LACTC].
- CoA [mitochondrion] + S(8)-succinyldihydrolipoamide [mitochondrion] + 3.0899e-07 prot_C5DBI9 [cytoplasm] + 3.0899e-07 prot_C5DMI7 [cytoplasm] + 3.0899e-07 prot_C5DMW4 [cytoplasm] -> dihydrolipoamide [mitochondrion] + succinyl-CoA [mitochondrion]. oxoglutarate dehydrogenase (dihydrolipoamide S-succinyltransferase) (No1), encoded by KGD2 [C5DMW4_LACTC] and LPD1 [C5DBI9_LACTC] and KGD1 [C5DMI7_LACTC].
- 3.0899e-07 prot_C5DBI9 [cytoplasm] + pmet_r_0505 [mitochondrion] + 3.0899e-07 prot_C5DMI7 [cytoplasm] + 3.0899e-07 prot_C5DMW4 [cytoplasm] -> H+ [mitochondrion] + lipoamide [mitochondrion] + NADH [mitochondrion]. glycine-cleavage complex (lipoamide) (No2), encoded by KGD2 [C5DMW4_LACTC] and LPD1 [C5DBI9_LACTC] and KGD1 [C5DMI7_LACTC].
- H+ [mitochondrion] + L-glycine [mitochondrion] + lipoylprotein [mitochondrion] + 3.0899e-07 prot_C5DBI9 [cytoplasm] + 3.0899e-07 prot_C5DEC3 [cytoplasm] + 3.0899e-07 prot_C5DFY8 [cytoplasm] + 3.0899e-07 prot_C5E278 [cytoplasm] -> CO2 [mitochondrion] + S(8)-aminomethyldihydrolipoylprotein [mitochondrion]. glycine-cleavage complex (lipoylprotein) (No1), encoded by GCV3 [C5DFY8_LACTC] and GCV1 [C5DEC3_LACTC] and LPD1 [C5DBI9_LACTC] and GCV2 [C5E278_LACTC].
- S(8)-aminomethyldihydrolipoylprotein [mitochondrion] + THF [mitochondrion] + 3.0899e-07 prot_C5DBI9 [cytoplasm] + 3.0899e-07 prot_C5DEC3 [cytoplasm] + 3.0899e-07 prot_C5DFY8 [cytoplasm] + 3.0899e-07 prot_C5E278 [cytoplasm] -> 5,10-methylenetetrahydrofolate [mitochondrion] + ammonium [mitochondrion] + dihydrolipoylprotein [mitochondrion]. glycine-cleavage complex (lipoylprotein) (No1), encoded by GCV3 [C5DFY8_LACTC] and GCV1 [C5DEC3_LACTC] and LPD1 [C5DBI9_LACTC] and GCV2 [C5E278_LACTC].
- dihydrolipoylprotein [mitochondrion] + NAD [mitochondrion] + 3.0899e-07 prot_C5DBI9 [cytoplasm] + 3.0899e-07 prot_C5DEC3 [cytoplasm] + 3.0899e-07 prot_C5DFY8 [cytoplasm] + 3.0899e-07 prot_C5E278 [cytoplasm] -> H+ [mitochondrion] + lipoylprotein [mitochondrion] + NADH [mitochondrion]. glycine-cleavage complex (lipoylprotein) (No1), encoded by GCV3 [C5DFY8_LACTC] and GCV1 [C5DEC3_LACTC] and LPD1 [C5DBI9_LACTC] and GCV2 [C5E278_LACTC].
- (S)-malate [mitochondrion] + NAD [mitochondrion] + 1.5432e-05 prot_C5DDI2 [cytoplasm] -> H+ [mitochondrion] + NADH [mitochondrion] + oxaloacetate [mitochondrion]. malate dehydrogenase (No1), encoded by MDH1 [C5DDI2_LACTC].
- H+ [mitochondrion] + NADH [mitochondrion] + oxaloacetate [mitochondrion] + 3.2413e-08 prot_C5DDI2 [cytoplasm] -> (S)-malate [mitochondrion] + NAD [mitochondrion]. malate dehydrogenase (reversible) (No1), encoded by MDH1 [C5DDI2_LACTC].

Genes: ERG10, AGX1, ACO1, CIT1, CIT2, SHM2, ICL1, MDH2, DAL7, MLS1, BNA7, CTT1, CTA1, GLN1, GCV3, GCV1, LPD1, GCV2, SHM1, KGD2, KGD1, MDH1, MDH3, PDB1, PDA1, PDX1, LAT1